Organism: Eucalyptus grandis
Source: MapMan bin assignment (PLAZA 5.0)

Component PSF1 (1):
- LOC104449465 (DNA replication complex GINS protein PSF1)

Component PSF2 (1):
LOC104420885

Component PSF3 (1):
- LOC104454390 (probable DNA replication complex GINS protein PSF3)

Component SLD5 (1):
LOC104440804

MapMan bin: Cell cycle organisation > DNA replication > initiation > GINS DNA replication fork maintenance complex
Identifier: 13.2.2.5
Parent bin: Cell cycle organisation > DNA replication > initiation
Child terms with annotated genes: Cell cycle organisation > DNA replication > initiation > GINS DNA replication fork maintenance complex > component PSF1 (1); Cell cycle organisation > DNA replication > initiation > GINS DNA replication fork maintenance complex > component PSF2 (1); Cell cycle organisation > DNA replication > initiation > GINS DNA replication fork maintenance complex > component PSF3 (1); Cell cycle organisation > DNA replication > initiation > GINS DNA replication fork maintenance complex > component SLD5 (1)
